Organism: Allorhizobium borbori. Proteins placed by automatic annotation (unreviewed entries).

Sub-pathway: D-glyceraldehyde 3-phosphate and glycerone phosphate from D-glucose
Step 2 of 4: glucose-6-phosphate isomerase (EC 5.3.1.9). Genes: pgi (GGQ66_000529, A0A7W6K0J5)
  alpha-D-glucose 6-phosphate = beta-D-fructose 6-phosphate [RHEA:11816]
Step 3 of 4: diphosphate--fructose-6-phosphate 1-phosphotransferase (EC 2.7.1.90). Genes: pfp (GGQ66_003700, A0A7W6K4T3)
  beta-D-fructose 6-phosphate + diphosphate = beta-D-fructose 1,6-bisphosphate + phosphate + H(+) [RHEA:13613]
Step 4 of 4: fructose-bisphosphate aldolase (EC 4.1.2.13). Genes: GGQ66_000571 (A0A7W6JYV2)
  beta-D-fructose 1,6-bisphosphate = D-glyceraldehyde 3-phosphate + dihydroxyacetone phosphate [RHEA:14729]

Sub-pathway: D-glyceraldehyde 3-phosphate from glycerone phosphate
Step 1 of 1: triose-phosphate isomerase (EC 5.3.1.1). Genes: tpiA (GGQ66_000983, A0A7W6JZM8)
  D-glyceraldehyde 3-phosphate = dihydroxyacetone phosphate [RHEA:18585]

Sub-pathway: pyruvate from D-glyceraldehyde 3-phosphate
Step 2 of 5: phosphoglycerate kinase (EC 2.7.2.3). Genes: pgk (GGQ66_000570, A0A7W6JYT0)
  (2R)-3-phosphoglycerate + ATP = (2R)-3-phospho-glyceroyl phosphate + ADP [RHEA:14801]
Step 3 of 5: phosphoglycerate mutase (2,3-diphosphoglycerate-dependent) (EC 5.4.2.11); phosphoglycerate mutase (2,3-diphosphoglycerate-independent) (EC 5.4.2.12). Genes: gpmA (GGQ66_000292, A0A7W6K033)
  (2R)-2-phosphoglycerate = (2R)-3-phosphoglycerate [RHEA:15901]
Step 4 of 5: phosphopyruvate hydratase (EC 4.2.1.11). Genes: eno (GGQ66_001047, A0A7W6K1T8)
  (2R)-2-phosphoglycerate = phosphoenolpyruvate + H2O [RHEA:10164]
Step 5 of 5: pyruvate kinase (EC 2.7.1.40). Genes: GGQ66_000593 (A0A7W6K0V9), GGQ66_000447 (A0A7W6P0N9)
  pyruvate + ATP = phosphoenolpyruvate + ADP + H(+) [RHEA:18157]

Pathway: glycolysis (carbohydrate degradation) in Allorhizobium borbori.
